L-phenylalanine biosynthesis in Roseovarius bejariae

Class: Amino-acid biosynthesis. Proteins placed by automatic annotation (unreviewed entries).

Sub-pathway: phenylpyruvate from prephenate
Step 1 of 1: prephenate dehydratase (EC 4.2.1.51). Genes: FDP25_06610 (A0A844CSY1)
  prephenate + H(+) = 3-phenylpyruvate + CO2 + H2O [RHEA:21648]
